Cellular respiration > oxidative phosphorylation > NADH dehydrogenase complex > non-core modules > beta subcomplex > component NDUFB9
Lupinus albus, MapMan bin assignment (PLAZA 5.0)

Identifier: 2.4.1.4.2.7
Parent bin: Cellular respiration > oxidative phosphorylation > NADH dehydrogenase complex > non-core modules > beta subcomplex

Genes assigned to this bin (2):
- Lalb_Chr11g0061301
- Lalb_Chr08g0246711
